MapMan bin: protein > synthesis > ribosomal protein > prokaryotic > mitochondrion > 30S subunit > S29
Species: Eucalyptus grandis
Database: MapMan bin assignment (MapMan 3, Phytozome 201)
Identifier: 29.2.1.1.2.1.29
Parent bin: protein > synthesis > ribosomal protein > prokaryotic > mitochondrion > 30S subunit

Genes assigned to this bin (2):
- XM_030648791.1
- LOC104434127 (uncharacterized LOC104434127)
